Organism: Rhodococcus gordoniae. Proteins placed by automatic annotation (unreviewed entries).

Sub-pathway: UDP-N-acetyl-alpha-D-glucosamine from N-acetyl-alpha-D-glucosamine 1-phosphate
Step 1 of 1: UDP-N-acetylglucosamine diphosphorylase (EC 2.7.7.23); glucosamine-1-phosphate N-acetyltransferase (EC 2.3.1.157). Genes: glmU (NCTC13296_03879, A0A379M5T8)
  N-acetyl-alpha-D-glucosamine 1-phosphate + UTP + H(+) = UDP-N-acetyl-alpha-D-glucosamine + diphosphate [RHEA:13509]
  alpha-D-glucosamine 1-phosphate + acetyl-CoA = N-acetyl-alpha-D-glucosamine 1-phosphate + CoA + H(+) [RHEA:13725]

Pathway: UDP-N-acetyl-alpha-D-glucosamine biosynthesis (nucleotide-sugar biosynthesis) in Rhodococcus gordoniae.
